1965230.3 (emmamglass/ProbioticsAndWomensHealth): Fluorobenzoate degradation
Organism: Saezia sanguinis
7 reactions and 7 genes.
The model file names no subsystems; reactions are grouped by the subsystem or pathway that their identifiers have in BiGG, VMH, KEGG or MetaCyc, so a group may be only a fragment of its pathway.
The model names genes by KEGG entries, such as suld:B5M07_19095. These are probably homologs, not this organism's own genes.

1. 4-fluorobenzoate,NADH:oxygen oxidoreductase (1,2-hydroxylating) (rxn07898_c), EC 1.14.12.10
   4-Fluorobenzoate + NADH + O2 + H+ ⇌ 4-Fluorocyclohexadiene-cis,cis-1,2-diol-1-carboxylate + NAD  (cytosol)
   Genes: suld:B5M07_19095 or hoh:Hoch_5279 or rok:RAK1035_2576

2. 2-fluorobenzoate,NADH:oxygen oxidoreductase (1,2-hydroxylating) (rxn07889_c), EC 1.14.12.10
   2-Fluorobenzoate + NADH + O2 + H+ ⇌ 2-Fluorocyclohexadiene-cis,cis-1,2-diol-1-carboxylate + NAD  (cytosol)
   Genes: suld:B5M07_19095 or hoh:Hoch_5279 or rok:RAK1035_2576

3. 3-fluorobenzoate,NADH:oxygen oxidoreductase (1,2-hydroxylating) (rxn07896_c), EC 1.14.12.10
   3-Fluorobenzoate + NADH + O2 + H+ ⇌ 3-Fluorocyclohexadiene-cis,cis-1,2-diol-1-carboxylate + NAD  (cytosol)
   Genes: suld:B5M07_19095 or hoh:Hoch_5279 or rok:RAK1035_2576

4. 2-fluorobenzoate,NADH:oxygen oxidoreductase (1,2-hydroxylating) (rxn07890_c), EC 1.14.12.10
   NADH + O2 + H+ + 2-Fluorobenzoate ⇌ 6-Fluorocyclohexadiene-cis,cis-1,2-diol-1-carboxylate + NAD  (cytosol)
   Genes: suld:B5M07_19095 or hoh:Hoch_5279 or rok:RAK1035_2576

5. 3-fluorobenzoate,NADH:oxygen oxidoreductase (1,2-hydroxylating) (rxn07897_c), EC 1.14.12.10
   NADH + O2 + H+ + 3-Fluorobenzoate ⇌ 5-Fluorocyclohexadiene-cis,cis-1,2-diol-1-carboxylate + NAD  (cytosol)
   Genes: suld:B5M07_19095 or hoh:Hoch_5279 or rok:RAK1035_2576

6. 5-fluoromuconolactone lactonohydrolase (rxn07908_c), EC 3.1.1.45
   5-Fluoromuconolactone + H2O ⇌ F- + 2 H+ + Maleylacetate  (cytosol)
   Genes: llu:AKJ09_01258 or rhy:RD110_01790 or dpg:DESPIGER_0862 or lgl:AO203_08880

7. 4-fluoromuconolactone lactonohydrolase (rxn07909_c), EC 3.1.1.45
   4-Fluoromuconolactone + H2O ⇌ 2 H+ + F- + Maleylacetate  (cytosol)
   Genes: llu:AKJ09_01258 or rhy:RD110_01790 or dpg:DESPIGER_0862 or lgl:AO203_08880

Genes: suld:B5M07_19095, hoh:Hoch_5279, rok:RAK1035_2576, llu:AKJ09_01258, rhy:RD110_01790, dpg:DESPIGER_0862, lgl:AO203_08880